L-histidine biosynthesis in Arthrobacter psychrolactophilus

Class: Amino-acid biosynthesis. Proteins placed by automatic annotation (unreviewed entries).

Sub-pathway: L-histidine from 5-phospho-alpha-D-ribose 1-diphosphate
Step 1 of 9: ATP phosphoribosyltransferase (EC 2.4.2.17). Genes: hisG (CVS30_10755, A0A2V5IP64)
  1-(5-phospho-beta-D-ribosyl)-ATP + diphosphate = 5-phospho-alpha-D-ribose 1-diphosphate + ATP [RHEA:18473]
Step 2 of 9: phosphoribosyl-ATP diphosphatase (EC 3.6.1.31). Genes: hisE (CVS30_10750, A0A2V5JFL0)
  1-(5-phospho-beta-D-ribosyl)-ATP + H2O = 1-(5-phospho-beta-D-ribosyl)-5'-AMP + diphosphate + H(+) [RHEA:22828]
Step 3 of 9: phosphoribosyl-AMP cyclohydrolase (EC 3.5.4.19); phosphoribosyl-ATP diphosphatase (EC 3.6.1.31). Genes: hisI (CVS30_10770, A0A2V5IQT1)
  1-(5-phospho-beta-D-ribosyl)-5'-AMP + H2O = 1-(5-phospho-beta-D-ribosyl)-5-[(5-phospho-beta-D-ribosylamino)methylideneamino]imidazole-4-carboxamide [RHEA:20049]
  1-(5-phospho-beta-D-ribosyl)-ATP + H2O = 1-(5-phospho-beta-D-ribosyl)-5'-AMP + diphosphate + H(+) [RHEA:22828]
Step 4 of 9: 1-(5-phosphoribosyl)-5-[(5-phosphoribosylamino)methylideneamino]imidazole-4-carboxamide isomerase (EC 5.3.1.16). Genes: hisA (CVS30_15885, A0A2V5JDP6)
  1-(5-phospho-beta-D-ribosyl)-5-[(5-phospho-beta-D-ribosylamino)methylideneamino]imidazole-4-carboxamide = 5-[(5-phospho-1-deoxy-D-ribulos-1-ylimino)methylamino]-1-(5-phospho-beta-D-ribosyl)imidazole-4-carboxamide [RHEA:15469]
Step 5 of 9: imidazole glycerol-phosphate synthase (EC 4.3.2.10). Genes: hisF (CVS30_10760, A0A2V5IP71)
  5-[(5-phospho-1-deoxy-D-ribulos-1-ylimino)methylamino]-1-(5-phospho-beta-D-ribosyl)imidazole-4-carboxamide + L-glutamine = D-erythro-1-(imidazol-4-yl)glycerol 3-phosphate + 5-amino-1-(5-phospho-beta-D-ribosyl)imidazole-4-carboxamide + L-glutamate + H(+) [RHEA:24793]
Step 5 of 9: imidazole glycerol-phosphate synthase (EC 4.3.2.10); glutaminase (EC 3.5.1.2). Genes: hisH (CVS30_15890, A0A2V5IL50)
  5-[(5-phospho-1-deoxy-D-ribulos-1-ylimino)methylamino]-1-(5-phospho-beta-D-ribosyl)imidazole-4-carboxamide + L-glutamine = D-erythro-1-(imidazol-4-yl)glycerol 3-phosphate + 5-amino-1-(5-phospho-beta-D-ribosyl)imidazole-4-carboxamide + L-glutamate + H(+) [RHEA:24793]
  L-glutamine + H2O = L-glutamate + NH4(+) [RHEA:15889]
Step 6 of 9: imidazoleglycerol-phosphate dehydratase (EC 4.2.1.19). Genes: hisB (CVS30_15895, A0A2V5IL56)
  D-erythro-1-(imidazol-4-yl)glycerol 3-phosphate = 3-(imidazol-4-yl)-2-oxopropyl phosphate + H2O [RHEA:11040]
Step 7 of 9: histidinol-phosphate transaminase (EC 2.6.1.9). Genes: hisC (CVS30_15900, A0A2V5J4T3)
  L-histidinol phosphate + 2-oxoglutarate = 3-(imidazol-4-yl)-2-oxopropyl phosphate + L-glutamate [RHEA:23744]
Step 8 of 9: histidinol-phosphatase (EC 3.1.3.15). Genes: hisN (CVS30_03625, A0A2V5J9N6)
  L-histidinol phosphate + H2O = L-histidinol + phosphate [RHEA:14465]
Step 9 of 9: histidinol dehydrogenase (EC 1.1.1.23). Genes: hisD (CVS30_09730, A0A2V5IWK5)
  L-histidinol + 2 NAD(+) + H2O = L-histidine + 2 NADH + 3 H(+) [RHEA:20641]
